RNA biosynthesis > transcriptional regulation > Homeobox  transcription factor superfamily
Amborella trichopoda, MapMan bin assignment (PLAZA 5.0)

Identifier: 15.5.3
Parent bin: RNA biosynthesis > transcriptional regulation
Child terms with annotated genes: RNA biosynthesis > transcriptional regulation > Homeobox  transcription factor superfamily > transcription factor (HD-ZIP I/II) (14); RNA biosynthesis > transcriptional regulation > Homeobox  transcription factor superfamily > transcription factor (PINTOX) (1); RNA biosynthesis > transcriptional regulation > Homeobox  transcription factor superfamily > transcription factor (NDX) (1); RNA biosynthesis > transcriptional regulation > Homeobox  transcription factor superfamily > transcription factor (zf-HD) (9); RNA biosynthesis > transcriptional regulation > Homeobox  transcription factor superfamily > transcription factor (HD-ZIP III) (3); RNA biosynthesis > transcriptional regulation > Homeobox  transcription factor superfamily > transcription factor (HD-ZIP IV) (6); RNA biosynthesis > transcriptional regulation > Homeobox  transcription factor superfamily > transcription factor (KNOX) (6); RNA biosynthesis > transcriptional regulation > Homeobox  transcription factor superfamily > transcription factor (BEL) (6); RNA biosynthesis > transcriptional regulation > Homeobox  transcription factor superfamily > transcription factor (WOX) (9); RNA biosynthesis > transcriptional regulation > Homeobox  transcription factor superfamily > transcription factor (HOX) (1); RNA biosynthesis > transcriptional regulation > Homeobox  transcription factor superfamily > transcription factor (PHD) (2); RNA biosynthesis > transcriptional regulation > Homeobox  transcription factor superfamily > transcription factor (LD) (1)

RNA biosynthesis > transcriptional regulation > Homeobox  transcription factor superfamily > transcription factor (HD-ZIP I/II) (14):
ATR0057G019 ATR0564G157 ATR0598G176 ATR0598G310 ATR0620G080 ATR0629G083 ATR0665G071 ATR0684G057 ATR0691G264 ATR0733G217 ATR0743G106 ATR0820G244 ATR0829G049 ATR1120G117

RNA biosynthesis > transcriptional regulation > Homeobox  transcription factor superfamily > transcription factor (PINTOX) (1):
ATR0564G047

RNA biosynthesis > transcriptional regulation > Homeobox  transcription factor superfamily > transcription factor (NDX) (1):
ATR0626G050

RNA biosynthesis > transcriptional regulation > Homeobox  transcription factor superfamily > transcription factor (zf-HD) (9):
ATR0022G019 ATR0068G098 ATR0564G366 ATR0564G521 ATR0568G022 ATR0598G153 ATR0782G089 ATR1089G006 ATR1134G075

RNA biosynthesis > transcriptional regulation > Homeobox  transcription factor superfamily > transcription factor (HD-ZIP III) (3):
ATR0048G047 ATR0705G054 ATR0165G014

RNA biosynthesis > transcriptional regulation > Homeobox  transcription factor superfamily > transcription factor (HD-ZIP IV) (6):
- ATR0315G030
- ATR0594G073
- ATR0598G251
- ATR0697G247
- ATR0829G148
- ATR1155G045

RNA biosynthesis > transcriptional regulation > Homeobox  transcription factor superfamily > transcription factor (KNOX) (6):
ATR0087G010, ATR0629G005, ATR0629G063, ATR0661G507, ATR0796G220, ATR1152G076

RNA biosynthesis > transcriptional regulation > Homeobox  transcription factor superfamily > transcription factor (BEL) (6):
- ATR0210G020
- ATR0661G543
- ATR0665G049
- ATR0680G004
- ATR0733G091
- ATR0772G020

RNA biosynthesis > transcriptional regulation > Homeobox  transcription factor superfamily > transcription factor (WOX) (9):
- ATR0068G096
- ATR0559G221
- ATR0564G332
- ATR0594G126
- ATR0602G176
- ATR0618G012
- ATR0724G041
- ATR0807G226
- ATR0895G001

RNA biosynthesis > transcriptional regulation > Homeobox  transcription factor superfamily > transcription factor (HOX) (1):
ATR0745G080

RNA biosynthesis > transcriptional regulation > Homeobox  transcription factor superfamily > transcription factor (PHD) (2):
ATR0626G154, ATR0661G143

RNA biosynthesis > transcriptional regulation > Homeobox  transcription factor superfamily > transcription factor (LD) (1):
- ATR0706G272
